Organism: Musa acuminata
Source: MapMan bin assignment (PLAZA 5.0)

Component (1):
Ma04_g00340

Component (1):
Ma05_g13310

SUMO-ligase component (1):
Ma06_g28740

MapMan bin: DNA damage response > homologous recombination repair (HR) > Smc5-Smc6 complex > NSE2-SMC5-SMC6 subcomplex
Identifier: 14.3.6.1
Parent bin: DNA damage response > homologous recombination repair (HR) > Smc5-Smc6 complex
Child terms with annotated genes: DNA damage response > homologous recombination repair (HR) > Smc5-Smc6 complex > NSE2-SMC5-SMC6 subcomplex > component SMC5 (1); DNA damage response > homologous recombination repair (HR) > Smc5-Smc6 complex > NSE2-SMC5-SMC6 subcomplex > component SMC6 (1); DNA damage response > homologous recombination repair (HR) > Smc5-Smc6 complex > NSE2-SMC5-SMC6 subcomplex > SUMO-ligase component HYP2/NSE2 (1)
